A KEGG organism pathway
Organism: Ornithinimicrobium cryptoxanthini (Prokaryotes > Bacteria > Actinomycetota > Ornithinimicrobium)
Projected from a reference pathway through KEGG orthologs, so not all of it need apply to this organism.

## Interactions and regulation (reference wiring, genes placed by orthology)
* NF557_13895 [MMAB]/NF557_16740 [MMAB] activates Cob(II)alamin by binding.
* Cobamide coenzyme activates scpA/NF557_04950 [MUT].
* Cobamide coenzyme binds meaB.
* meaB binds scpA/NF557_04950 [MUT].

## Genes
* NF557_13895: cob(I)yrinic acid a,c-diamide adenosyltransferase [K00798; EC 2.5.1.17]
* NF557_16740: cob(I)yrinic acid a,c-diamide adenosyltransferase [K00798; EC 2.5.1.17]
* meaB (NF557_04960): methylmalonyl Co-A mutase-associated GTPase MeaB [K07588; EC 3.6.5.-]
* meaB (NF557_13525): methylmalonyl Co-A mutase-associated GTPase MeaB [K07588; EC 3.6.5.-]
* NF557_04950: methylmalonyl-CoA mutase subunit beta [K01847; EC 5.4.99.2]
* scpA (NF557_04955): methylmalonyl-CoA mutase [K01847; EC 5.4.99.2]
* metH (NF557_02560): methionine synthase [K00548; EC 2.1.1.13]

The pathway described above: Cobalamin transport and metabolism - Ornithinimicrobium cryptoxanthini
KEGG pathway ocp04980
Class: Organismal Systems > Digestive system
